KBase model GCF_000147335.1: Terpenoid backbone biosynthesis
Organism: Gloeothece verrucosa PCC 7822
13 reactions and 10 genes.
The model file names no subsystems; reactions are grouped by the subsystem or pathway that their identifiers have in BiGG, VMH, KEGG or MetaCyc, so a group may be only a fragment of its pathway.

reaction | equation | compartment | EC | gene rule | PMID
dimethyallyl diphosphate:NADP+ oxidoreductase | NADPH + H+ + 1-Hydroxy-2-methyl-2-butenyl 4-diphosphate → H2O + NADP + DMAPP | cytosol | 1.17.1.2 | CYAN7822_RS15620 | -
Isopentenyl-diphosphate delta3-delta2-isomerase | Isopentenyldiphosphate ⇌ DMAPP | cytosol | 5.3.3.2 | CYAN7822_RS02665 or CYAN7822_RS17130 | -
Dimethylallyl-diphosphate:isopentenyl-diphosphate | Isopentenyldiphosphate + DMAPP → PPi + H+ + Geranyldiphosphate | cytosol | 2.5.1.1 | CYAN7822_RS13250 | -
Geranyl-diphosphate:isopentenyl-diphosphate geranyltrans-transferase | Isopentenyldiphosphate + Geranyldiphosphate → PPi + H+ + Farnesyldiphosphate | cytosol | 2.5.1.10 | CYAN7822_RS00305 or CYAN7822_RS13250 | -
trans,trans-Farnesyl-diphosphate:isopentenyl-diphosphate farnesyltranstransferase | Isopentenyldiphosphate + Farnesyldiphosphate → PPi + H+ + Geranylgeranyl diphosphate | cytosol | 2.5.1.29 | CYAN7822_RS00305 | -
Undecaprenyl diphosphate synthase | 8 Isopentenyldiphosphate + Farnesyldiphosphate ⇌ 8 PPi + 8 H+ + Bactoprenyl diphosphate | cytosol | 2.5.1.31 | CYAN7822_RS05595 | -
1-Deoxy-D-xylulose-5-phosphate isomeroreductase | NADP + 2-C-methyl-D-erythritol4-phosphate ⇌ NADPH + H+ + 1-deoxy-D-xylulose5-phosphate | cytosol | 1.1.1.267 | CYAN7822_RS22695 | -
1-hydroxy-2-methyl-2-(E)-butenyl 4-diphosphate reductase (dmpp) | NADH + H+ + 1-Hydroxy-2-methyl-2-butenyl 4-diphosphate → H2O + NAD + DMAPP | cytosol | 1.17.1.2 | CYAN7822_RS15620 | -
isopentenyl-diphosphate:NAD+ oxidoreductase | NADH + H+ + 1-Hydroxy-2-methyl-2-butenyl 4-diphosphate → H2O + NAD + Isopentenyldiphosphate | cytosol | 1.17.1.2 | CYAN7822_RS15620 | -
CTP: 2-C-Methyl-D-erythritol 4-phosphate cytidylyltransferase | CTP + 2-C-methyl-D-erythritol4-phosphate ⇌ PPi + 4--cytidine5-diphospho-2-C-methyl-D-erythritol | cytosol | 2.7.7.60 | CYAN7822_RS01555 | -
ATP:4-(Cytidine 5'-diphospho)-2-C-methyl-D-erythritol 2-phosphotransferase | ATP + 4--cytidine5-diphospho-2-C-methyl-D-erythritol ⇌ ADP + H+ + 2-phospho-4--cytidine5-diphospho-2-C-methyl-D-erythritol | cytosol | 2.7.1.148 | CYAN7822_RS03380 | -
2-Phospho-4-(cytidine 5'-diphospho)-2-C-methyl-D-erythritol CMP-lyase (cyclizing) | 2-phospho-4--cytidine5-diphospho-2-C-methyl-D-erythritol ⇌ CMP + 2-C-methyl-D-erythritol2-4-cyclodiphosphate | cytosol | 4.6.1.12 | CYAN7822_RS02950 | -
isopentenyl-diphosphate:NAD(P)+ oxidoreductase | NADPH + H+ + 1-Hydroxy-2-methyl-2-butenyl 4-diphosphate → H2O + NADP + Isopentenyldiphosphate | cytosol | 1.17.1.2 | CYAN7822_RS15620 | -

Genes: CYAN7822_RS15620, CYAN7822_RS00305, CYAN7822_RS22695, CYAN7822_RS02665, CYAN7822_RS17130, CYAN7822_RS02950, CYAN7822_RS03380, CYAN7822_RS01555, CYAN7822_RS13250, CYAN7822_RS05595